MapMan bin: Solute transport > carrier-mediated transport > TOC superfamily > transport protein (NiCoT)
Species: Zea mays
Database: MapMan bin assignment (MapMan store resource 537)
Identifier: 24.2.6.3
Parent bin: Solute transport > carrier-mediated transport > TOC superfamily

Genes assigned to this bin (1):
- LOC100193940 (high-affinity nickel-transport family protein)
